Pantothenate/CoA biosynthesis in Caloranaerobacter azorensis T3-1

Genome GCF_010669085.1 (Tissierellia); 6 of 13 orthologous groups present.

- PanB, Ketopantoate hydroxymethyltransferase (COG0413; EC 2.1.2.11): G3A45_RS12310 (WP_163235908.1, 278 aa)
- PanD, Aspartate 1-decarboxylase (COG0853; EC 4.1.1.11): G3A45_RS12320 (WP_073194676.1, 127 aa)
- PanC, Pantothenate synthetase (pantoate--beta-alanine ligase, AMP-forming) (COG0414; EC 6.3.2.1): G3A45_RS12315 (WP_163235910.1, 282 aa)
- CoaBC, Phosphopantothenoylcysteine synthetase (COG0452; EC 4.1.1.36;EC 6.3.2.5): G3A45_RS02400 (WP_163234384.1, 396 aa)
- CoaD, Phosphopantetheine adenylyltransferase (COG0669; EC 2.7.7.3): G3A45_RS02295 (WP_035162037.1, 159 aa)
- CoaE, Dephospho-CoA kinase (COG0237; EC 2.7.1.24): G3A45_RS13085 (WP_204260279.1, 78 aa)
Not found in this genome: PanE (COG1893), GadA (COG0076), aPPS (COG1701), CoaA (COG1072), PanK (COG5146), PoK (COG1829), CAB4 (COG1019)
